Organism: Leishmania tarentolae. Proteins placed by automatic annotation (unreviewed entries).

Other members. Genes: LtaPh_0900600 (A0A640K9K3), LtaPh_0801500 (A0A640KAW5), LtaPh_1803800 (A0A640KF82), LtaPh_2403300 (A0A640KGN8), LtaPh_1809500 (A0A640KJ89), LtaPh_3020300 (A0A640KP54), LtaPh_3617000 (A0A640KU00), LtaPh_3318200 (A0A640KWN5), LtaPh_3648900 (A0A640KX49)

Pathway: glycosylphosphatidylinositol-anchor biosynthesis (glycolipid biosynthesis) in Leishmania tarentolae.
